Organism: Novosphingobium mathurense. Proteins placed by automatic annotation (unreviewed entries).

Sub-pathway: L-histidine from 5-phospho-alpha-D-ribose 1-diphosphate
Step 1 of 9: ATP phosphoribosyltransferase (EC 2.4.2.17). Genes: hisG (SAMN06295987_1011076, A0A1U6H252)
  1-(5-phospho-beta-D-ribosyl)-ATP + diphosphate = 5-phospho-alpha-D-ribose 1-diphosphate + ATP [RHEA:18473]
Step 2 of 9: phosphoribosyl-ATP diphosphatase (EC 3.6.1.31). Genes: hisE (SAMN06295987_105243, A0A1U6ICQ5)
  1-(5-phospho-beta-D-ribosyl)-ATP + H2O = 1-(5-phospho-beta-D-ribosyl)-5'-AMP + diphosphate + H(+) [RHEA:22828]
Step 3 of 9: phosphoribosyl-AMP cyclohydrolase (EC 3.5.4.19); phosphoribosyl-ATP diphosphatase (EC 3.6.1.31). Genes: hisI (SAMN06295987_101735, A0A1U6GX05)
  1-(5-phospho-beta-D-ribosyl)-5'-AMP + H2O = 1-(5-phospho-beta-D-ribosyl)-5-[(5-phospho-beta-D-ribosylamino)methylideneamino]imidazole-4-carboxamide [RHEA:20049]
  1-(5-phospho-beta-D-ribosyl)-ATP + H2O = 1-(5-phospho-beta-D-ribosyl)-5'-AMP + diphosphate + H(+) [RHEA:22828]
Step 4 of 9: 1-(5-phosphoribosyl)-5-[(5-phosphoribosylamino)methylideneamino]imidazole-4-carboxamide isomerase (EC 5.3.1.16). Genes: hisA (SAMN06295987_105240, A0A1U6ICQ1)
  1-(5-phospho-beta-D-ribosyl)-5-[(5-phospho-beta-D-ribosylamino)methylideneamino]imidazole-4-carboxamide = 5-[(5-phospho-1-deoxy-D-ribulos-1-ylimino)methylamino]-1-(5-phospho-beta-D-ribosyl)imidazole-4-carboxamide [RHEA:15469]
Step 5 of 9: imidazole glycerol-phosphate synthase (EC 4.3.2.10). Genes: hisF (SAMN06295987_105241, A0A1U6ICP0)
  5-[(5-phospho-1-deoxy-D-ribulos-1-ylimino)methylamino]-1-(5-phospho-beta-D-ribosyl)imidazole-4-carboxamide + L-glutamine = D-erythro-1-(imidazol-4-yl)glycerol 3-phosphate + 5-amino-1-(5-phospho-beta-D-ribosyl)imidazole-4-carboxamide + L-glutamate + H(+) [RHEA:24793]
Step 5 of 9: imidazole glycerol-phosphate synthase (EC 4.3.2.10); glutaminase (EC 3.5.1.2). Genes: hisH (SAMN06295987_105239, A0A1U6ICQ0)
  5-[(5-phospho-1-deoxy-D-ribulos-1-ylimino)methylamino]-1-(5-phospho-beta-D-ribosyl)imidazole-4-carboxamide + L-glutamine = D-erythro-1-(imidazol-4-yl)glycerol 3-phosphate + 5-amino-1-(5-phospho-beta-D-ribosyl)imidazole-4-carboxamide + L-glutamate + H(+) [RHEA:24793]
  L-glutamine + H2O = L-glutamate + NH4(+) [RHEA:15889]
Step 6 of 9: imidazoleglycerol-phosphate dehydratase (EC 4.2.1.19). Genes: hisB (SAMN06295987_105237, A0A1U6ICM1)
  D-erythro-1-(imidazol-4-yl)glycerol 3-phosphate = 3-(imidazol-4-yl)-2-oxopropyl phosphate + H2O [RHEA:11040]
Step 7 of 9: histidinol-phosphate transaminase (EC 2.6.1.9). Genes: hisC (SAMN06295987_106235, A0A1U6IHD9)
  L-histidinol phosphate + 2-oxoglutarate = 3-(imidazol-4-yl)-2-oxopropyl phosphate + L-glutamate [RHEA:23744]
Step 9 of 9: histidinol dehydrogenase (EC 1.1.1.23). Genes: hisD (SAMN06295987_1011077, A0A1U6H2B8)
  L-histidinol + 2 NAD(+) + H2O = L-histidine + 2 NADH + 3 H(+) [RHEA:20641]

Pathway: L-histidine biosynthesis (amino-acid biosynthesis) in Novosphingobium mathurense.
